NAD(+) biosynthesis in Salipiger pallidus

Class: Cofactor biosynthesis. Proteins placed by automatic annotation (unreviewed entries).

Sub-pathway: nicotinate D-ribonucleotide from nicotinate
Step 1 of 1: nicotinate phosphoribosyltransferase (EC 6.3.4.21). Genes: pncB (GCM10011415_31820, A0A8J3EH15)
  5-phospho-alpha-D-ribose 1-diphosphate + nicotinate + ATP + H2O = nicotinate beta-D-ribonucleotide + ADP + phosphate + diphosphate [RHEA:36163]

Sub-pathway: deamido-NAD(+) from nicotinate D-ribonucleotide
Step 1 of 1: nicotinate-nucleotide adenylyltransferase (EC 2.7.7.18). Genes: nadD (GCM10011415_18960, A0A8J2ZJT1)
  nicotinate beta-D-ribonucleotide + ATP + H(+) = deamido-NAD(+) + diphosphate [RHEA:22860]

Sub-pathway: NAD(+) from deamido-NAD(+) (L-Gln route)
Step 1 of 1: NAD(+) synthase (glutamine-hydrolyzing) (EC 6.3.5.1). Genes: nadE (GCM10011415_31510, A0A8J3EHM4)
  deamido-NAD(+) + L-glutamine + ATP + H2O = L-glutamate + AMP + diphosphate + NAD(+) + H(+) [RHEA:24384]

Sub-pathway: quinolinate from L-kynurenine
Step 2 of 3: kynureninase (EC 3.7.1.3). Genes: kynU (GCM10011415_08640, A0A8J2ZHR0)
  3-hydroxy-L-kynurenine + H2O = 3-hydroxyanthranilate + L-alanine + H(+) [RHEA:25143]
  L-kynurenine + H2O = anthranilate + L-alanine + H(+) [RHEA:16813]
